# Ascorbate and aldarate metabolism - Methanohalobium evestigatum
KEGG pathway mev00053
Organism: Methanohalobium evestigatum (Prokaryotes > Archaea > Methanobacteriota > Methanohalobium)
Genes are placed on KEGG's reference pathway by orthology. The organism may not use every step.
Class: Metabolism > Carbohydrate metabolism

UDP-GlcA/GalA biosynthesis, UDP-Glc => UDP-GlcA => UDP-GalA (module M00999, complete in this genome)
1. UDP-glucose => UDP-glucuronate. UDP-glucose + H2O + 2 NAD+ <=> UDP-glucuronate + 2 NADH + 2 H+ (R00286, EC 1.1.1.22). Catalysed by UDPglucose 6-dehydrogenase: Metev_0052.
2. UDP-glucuronate <=> UDP-D-galacturonate (R01385, EC 5.1.3.6). Catalysed by UDP-glucuronate 4-epimerase: Metev_1252.

Modules complete in this genome
  UDP-GlcA/GalA biosynthesis, UDP-Glc => UDP-GlcA => UDP-GalA (M00999)
